Selenocysteinyl-tRNA(Sec) biosynthesis in Deinococcus maricopensis DSM 21211

Class: Aminoacyl-tRNA biosynthesis. Proteins placed by automatic annotation (unreviewed entries).

Sub-pathway: L-seryl-tRNA(Sec) from L-serine and tRNA(Sec)
Step 1 of 1: serine--tRNA ligase (EC 6.1.1.11). Genes: serS (Deima_2523, E8UAR9)
  tRNA(Ser) + L-serine + ATP = L-seryl-tRNA(Ser) + AMP + diphosphate + H(+) [RHEA:12292]
  tRNA(Sec) + L-serine + ATP = L-seryl-tRNA(Sec) + AMP + diphosphate + H(+) [RHEA:42580]
